Organism: Vreelandella arcis. Proteins placed by automatic annotation (unreviewed entries).

Sub-pathway: GMP from guanine
Step 1 of 1: hypoxanthine phosphoribosyltransferase (EC 2.4.2.8); xanthine phosphoribosyltransferase (EC 2.4.2.22). Genes: gpt (SAMN04487951_109151, A0A1H0F7G7)
  IMP + diphosphate = hypoxanthine + 5-phospho-alpha-D-ribose 1-diphosphate [RHEA:17973]
  GMP + diphosphate = guanine + 5-phospho-alpha-D-ribose 1-diphosphate [RHEA:25424]
  XMP + diphosphate = xanthine + 5-phospho-alpha-D-ribose 1-diphosphate [RHEA:10800]

Pathway: GMP biosynthesis via salvage pathway (purine metabolism) in Vreelandella arcis.
